Bacterial secretion system - Sulfuriferula nivalis
KEGG pathway sniv03070
Organism: Sulfuriferula nivalis (Prokaryotes > Bacteria > Betaproteobacteria > Sulfuriferula)
Projected from a reference pathway through KEGG orthologs, so not all of it need apply to this organism.
Only part of this genome's gene assignments is listed here.
Class: Environmental Information Processing > Membrane transport

Gram-negative bacteria secrete a wide range of proteins whose functions include biogenesis of organelles, such as pilli and flagella, nutrient acquisition, virulence, and efflux of drugs and other toxins. Six distinct secretion systems have been shown to mediate protein export through the inner and outer membranes of Gram-negative bacteria. These pathways are highly conserved throughout the Gram-negative bacterial species. In Gram-positive bacteria, secreted proteins are commonly translocated across the single membrane by the Sec pathway or the two-arginine (Tat) pathway.

Genes
- secB (SFSGTM_04970): preprotein translocase subunit SecB [K03071]
- secD (SFSGTM_21660): preprotein translocase subunit SecD [K03072]
- secE (SFSGTM_05630): preprotein translocase subunit SecE [K03073]
- secF (SFSGTM_21670): preprotein translocase subunit SecF [K03074]
- secY (SFSGTM_05960): preprotein translocase subunit SecY [K03076]
- ffh (SFSGTM_22290): signal recognition particle subunit SRP54 [K03106; EC 3.6.5.4]
- tatE (SFSGTM_08660): sec-independent protein translocase protein TatA [K03116]
- tatC (SFSGTM_08640): sec-independent protein translocase protein TatC [K03118]
- yajC (SFSGTM_21650): preprotein translocase subunit YajC [K03210]
- yidC (SFSGTM_32050): YidC/Oxa1 family membrane protein insertase [K03217]
- clpB_2 (SFSGTM_23510): type VI secretion system protein VasG [K11907]
- rsaFb (SFSGTM_08180): membrane protein [K12340]
